Pathway: Fatty acid biosynthesis - Ochotona princeps (American pika)
KEGG pathway opi00061
Organism: Ochotona princeps (American pika) (Eukaryotes > Animals > Mammals > Lagomorpha)
Projected from a reference pathway through KEGG orthologs, so not all of it need apply to this organism.
Class: Metabolism > Lipid metabolism

## Fatty acid biosynthesis, elongation (module M00083, complete in this genome)
Step 1: Acetyl-[acyl-carrier protein] + Malonyl-[acyl-carrier protein] => Acetoacetyl-[acp]. Acetyl-[acyl-carrier protein] + Malonyl-[acyl-carrier protein] <=> Acetoacetyl-[acp] + CO2 + Acyl-carrier protein (R04355, EC 2.3.1.179, 2.3.1.85). Catalysed by fatty acid synthase, animal type: FASN (101535716); 3-oxoacyl-[acyl-carrier-protein] synthase II: OXSM (101518800).
Step 2: Acetoacetyl-[acp] <=> (3R)-3-Hydroxybutanoyl-[acyl-carrier protein]. (3R)-3-Hydroxybutanoyl-[acyl-carrier protein] + NADP+ <=> Acetoacetyl-[acp] + NADPH + H+ (R04533, EC 2.3.1.85, 1.1.1.-). Catalysed by fatty acid synthase, animal type: FASN; carbonyl reductase 4 / 3-oxoacyl-[acyl-carrier protein] reductase beta subunit: CBR4 (101520637).
Step 3: (3R)-3-Hydroxybutanoyl-[acyl-carrier protein] <=> But-2-enoyl-[acyl-carrier protein]. (3R)-3-Hydroxybutanoyl-[acyl-carrier protein] <=> But-2-enoyl-[acyl-carrier protein] + H2O (R04428, EC 2.3.1.85, 4.2.1.-). Catalysed by fatty acid synthase, animal type: FASN; 3-hydroxyacyl-thioester dehydratase, animal type: HTD2 (118760304).
Step 4: But-2-enoyl-[acyl-carrier protein] <=> Butyryl-[acp]. Butyryl-[acp] + NADP+ <=> But-2-enoyl-[acyl-carrier protein] + NADPH + H+ (R04430, EC 2.3.1.85, 1.3.1.-). Catalysed by fatty acid synthase, animal type: FASN; mitochondrial enoyl-[acyl-carrier protein] reductase / trans-2-enoyl-CoA reductase: MECR (101524422).
Step 5: Butyryl-[acp] + Malonyl-[acyl-carrier protein] => 3-Oxohexanoyl-[acp]. Butyryl-[acp] + Malonyl-[acyl-carrier protein] <=> 3-Oxohexanoyl-[acp] + CO2 + Acyl-carrier protein (R04952, EC 2.3.1.179, 2.3.1.85). Catalysed by fatty acid synthase, animal type: FASN; 3-oxoacyl-[acyl-carrier-protein] synthase II: OXSM.
Step 6: 3-Oxohexanoyl-[acp] <=> (3R)-3-Hydroxyhexanoyl-[acyl-carrier protein]. (3R)-3-Hydroxyhexanoyl-[acyl-carrier protein] + NADP+ <=> 3-Oxohexanoyl-[acp] + NADPH + H+ (R04953, EC 2.3.1.85, 1.1.1.-). Catalysed by fatty acid synthase, animal type: FASN; carbonyl reductase 4 / 3-oxoacyl-[acyl-carrier protein] reductase beta subunit: CBR4.
Step 7: (3R)-3-Hydroxyhexanoyl-[acyl-carrier protein] <=> trans-Hex-2-enoyl-[acp]. (3R)-3-Hydroxyhexanoyl-[acyl-carrier protein] <=> trans-Hex-2-enoyl-[acp] + H2O (R04954, EC 2.3.1.85, 4.2.1.-). Catalysed by fatty acid synthase, animal type: FASN; 3-hydroxyacyl-thioester dehydratase, animal type: HTD2.
Step 8: trans-Hex-2-enoyl-[acp] <=> Hexanoyl-[acp]. Hexanoyl-[acp] + NADP+ <=> trans-Hex-2-enoyl-[acp] + NADPH + H+ (R04956, EC 2.3.1.85, 1.3.1.-). Catalysed by fatty acid synthase, animal type: FASN; mitochondrial enoyl-[acyl-carrier protein] reductase / trans-2-enoyl-CoA reductase: MECR.
Step 9: Hexanoyl-[acp] + Malonyl-[acyl-carrier protein] => 3-Oxooctanoyl-[acp]. Hexanoyl-[acp] + Malonyl-[acyl-carrier protein] <=> 3-Oxooctanoyl-[acp] + CO2 + Acyl-carrier protein (R04957, EC 2.3.1.179, 2.3.1.85). Catalysed by fatty acid synthase, animal type: FASN; 3-oxoacyl-[acyl-carrier-protein] synthase II: OXSM.
Step 10: 3-Oxooctanoyl-[acp] <=> (3R)-3-Hydroxyoctanoyl-[acyl-carrier protein]. (3R)-3-Hydroxyoctanoyl-[acyl-carrier protein] + NADP+ <=> 3-Oxooctanoyl-[acp] + NADPH + H+ (R04536, EC 2.3.1.85, 1.1.1.-). Catalysed by fatty acid synthase, animal type: FASN; carbonyl reductase 4 / 3-oxoacyl-[acyl-carrier protein] reductase beta subunit: CBR4.
Step 11: (3R)-3-Hydroxyoctanoyl-[acyl-carrier protein] <=> trans-Oct-2-enoyl-[acp]. (3R)-3-Hydroxyoctanoyl-[acyl-carrier protein] <=> trans-Oct-2-enoyl-[acp] + H2O (R04537, EC 2.3.1.85, 4.2.1.-). Catalysed by fatty acid synthase, animal type: FASN; 3-hydroxyacyl-thioester dehydratase, animal type: HTD2.
Step 12: trans-Oct-2-enoyl-[acp] <=> Octanoyl-[acp]. Octanoyl-[acp] + NADP+ <=> trans-Oct-2-enoyl-[acp] + NADPH + H+ (R04959, EC 2.3.1.85, 1.3.1.-). Catalysed by fatty acid synthase, animal type: FASN; mitochondrial enoyl-[acyl-carrier protein] reductase / trans-2-enoyl-CoA reductase: MECR.
Step 13: Octanoyl-[acp] + Malonyl-[acyl-carrier protein] => 3-Oxodecanoyl-[acp]. Octanoyl-[acp] + Malonyl-[acyl-carrier protein] <=> 3-Oxodecanoyl-[acp] + CO2 + Acyl-carrier protein (R04960, EC 2.3.1.179, 2.3.1.85). Catalysed by fatty acid synthase, animal type: FASN; 3-oxoacyl-[acyl-carrier-protein] synthase II: OXSM.
Step 14: 3-Oxodecanoyl-[acp] <=> (3R)-3-Hydroxydecanoyl-[acyl-carrier protein]. (3R)-3-Hydroxydecanoyl-[acyl-carrier protein] + NADP+ <=> 3-Oxodecanoyl-[acp] + NADPH (R04534, EC 2.3.1.85, 1.1.1.-). Catalysed by fatty acid synthase, animal type: FASN; carbonyl reductase 4 / 3-oxoacyl-[acyl-carrier protein] reductase beta subunit: CBR4.
Step 15: (3R)-3-Hydroxydecanoyl-[acyl-carrier protein] <=> trans-Dec-2-enoyl-[acp]. (3R)-3-Hydroxydecanoyl-[acyl-carrier protein] <=> trans-Dec-2-enoyl-[acp] + H2O (R04535, EC 2.3.1.85, 4.2.1.-). Catalysed by fatty acid synthase, animal type: FASN; 3-hydroxyacyl-thioester dehydratase, animal type: HTD2.
Step 16: trans-Dec-2-enoyl-[acp] <=> Decanoyl-[acp]. Decanoyl-[acp] + NADP+ <=> trans-Dec-2-enoyl-[acp] + NADPH + H+ (R04962, EC 2.3.1.85, 1.3.1.-). Catalysed by fatty acid synthase, animal type: FASN; mitochondrial enoyl-[acyl-carrier protein] reductase / trans-2-enoyl-CoA reductase: MECR.
Step 17: Decanoyl-[acp] + Malonyl-[acyl-carrier protein] => 3-Oxododecanoyl-[acp]. Decanoyl-[acp] + Malonyl-[acyl-carrier protein] <=> 3-Oxododecanoyl-[acp] + CO2 + Acyl-carrier protein (R04963, EC 2.3.1.179, 2.3.1.85). Catalysed by fatty acid synthase, animal type: FASN; 3-oxoacyl-[acyl-carrier-protein] synthase II: OXSM.
Step 18: 3-Oxododecanoyl-[acp] <=> (3R)-3-Hydroxydodecanoyl-[acyl-carrier protein]. (3R)-3-Hydroxydodecanoyl-[acyl-carrier protein] + NADP+ <=> 3-Oxododecanoyl-[acp] + NADPH + H+ (R04964, EC 2.3.1.85, 1.1.1.-). Catalysed by fatty acid synthase, animal type: FASN; carbonyl reductase 4 / 3-oxoacyl-[acyl-carrier protein] reductase beta subunit: CBR4.
Step 19: (3R)-3-Hydroxydodecanoyl-[acyl-carrier protein] <=> trans-Dodec-2-enoyl-[acp]. (3R)-3-Hydroxydodecanoyl-[acyl-carrier protein] <=> trans-Dodec-2-enoyl-[acp] + H2O (R04965, EC 2.3.1.85, 4.2.1.-). Catalysed by fatty acid synthase, animal type: FASN; 3-hydroxyacyl-thioester dehydratase, animal type: HTD2.
Step 20: trans-Dodec-2-enoyl-[acp] <=> Dodecanoyl-[acyl-carrier protein]. Dodecanoyl-[acyl-carrier protein] + NADP+ <=> trans-Dodec-2-enoyl-[acp] + NADPH + H+ (R04725, EC 2.3.1.85, 1.3.1.-). Catalysed by fatty acid synthase, animal type: FASN; mitochondrial enoyl-[acyl-carrier protein] reductase / trans-2-enoyl-CoA reductase: MECR.
Step 21: Dodecanoyl-[acyl-carrier protein] + Malonyl-[acyl-carrier protein] => 3-Oxotetradecanoyl-[acp]. Dodecanoyl-[acyl-carrier protein] + Malonyl-[acyl-carrier protein] <=> 3-Oxotetradecanoyl-[acp] + CO2 + Acyl-carrier protein (R04726, EC 2.3.1.179, 2.3.1.85). Catalysed by fatty acid synthase, animal type: FASN; 3-oxoacyl-[acyl-carrier-protein] synthase II: OXSM.
Step 22: 3-Oxotetradecanoyl-[acp] <=> (3R)-3-Hydroxytetradecanoyl-[acyl-carrier protein]. (3R)-3-Hydroxytetradecanoyl-[acyl-carrier protein] + NADP+ <=> 3-Oxotetradecanoyl-[acp] + NADPH + H+ (R04566, EC 2.3.1.85, 1.1.1.-). Catalysed by fatty acid synthase, animal type: FASN; carbonyl reductase 4 / 3-oxoacyl-[acyl-carrier protein] reductase beta subunit: CBR4.
Step 23: (3R)-3-Hydroxytetradecanoyl-[acyl-carrier protein] <=> trans-Tetradec-2-enoyl-[acp]. (3R)-3-Hydroxytetradecanoyl-[acyl-carrier protein] <=> trans-Tetradec-2-enoyl-[acp] + H2O (R04568, EC 2.3.1.85, 4.2.1.-). Catalysed by fatty acid synthase, animal type: FASN; 3-hydroxyacyl-thioester dehydratase, animal type: HTD2.
Step 24: trans-Tetradec-2-enoyl-[acp] <=> Tetradecanoyl-[acp]. Tetradecanoyl-[acp] + NADP+ <=> trans-Tetradec-2-enoyl-[acp] + NADPH + H+ (R04967, EC 2.3.1.85, 1.3.1.-). Catalysed by fatty acid synthase, animal type: FASN; mitochondrial enoyl-[acyl-carrier protein] reductase / trans-2-enoyl-CoA reductase: MECR.
Step 25: Tetradecanoyl-[acp] + Malonyl-[acyl-carrier protein] => 3-Oxohexadecanoyl-[acp]. Tetradecanoyl-[acp] + Malonyl-[acyl-carrier protein] <=> 3-Oxohexadecanoyl-[acp] + CO2 + Acyl-carrier protein (R04968, EC 2.3.1.179, 2.3.1.85). Catalysed by fatty acid synthase, animal type: FASN; 3-oxoacyl-[acyl-carrier-protein] synthase II: OXSM.
Step 26: 3-Oxohexadecanoyl-[acp] <=> (3R)-3-Hydroxypalmitoyl-[acyl-carrier protein]. (3R)-3-Hydroxypalmitoyl-[acyl-carrier protein] + NADP+ <=> 3-Oxohexadecanoyl-[acp] + NADPH + H+ (R04543, EC 2.3.1.85, 1.1.1.-). Catalysed by fatty acid synthase, animal type: FASN; carbonyl reductase 4 / 3-oxoacyl-[acyl-carrier protein] reductase beta subunit: CBR4.
Step 27: (3R)-3-Hydroxypalmitoyl-[acyl-carrier protein] <=> trans-Hexadec-2-enoyl-[acp]. (3R)-3-Hydroxypalmitoyl-[acyl-carrier protein] <=> trans-Hexadec-2-enoyl-[acp] + H2O (R04544, EC 2.3.1.85, 4.2.1.-). Catalysed by fatty acid synthase, animal type: FASN; 3-hydroxyacyl-thioester dehydratase, animal type: HTD2.
Step 28: trans-Hexadec-2-enoyl-[acp] <=> Hexadecanoyl-[acp]. Hexadecanoyl-[acp] + NADP+ <=> trans-Hexadec-2-enoyl-[acp] + NADPH + H+ (R04970, EC 2.3.1.85, 1.3.1.-). Catalysed by fatty acid synthase, animal type: FASN; mitochondrial enoyl-[acyl-carrier protein] reductase / trans-2-enoyl-CoA reductase: MECR.

## Fatty acid biosynthesis, initiation (module M00082, complete in this genome)
Step 1: Acetyl-CoA <=> Malonyl-CoA. ATP + Acetyl-CoA + HCO3- <=> ADP + Orthophosphate + Malonyl-CoA (R00742, EC 6.4.1.2). Catalysed by acetyl-CoA carboxylase / biotin carboxylase 2: ACACB (101529798); acetyl-CoA carboxylase / biotin carboxylase 1: ACACA (101535787).
Step 2: Malonyl-CoA => Malonyl-[acyl-carrier protein]. Malonyl-CoA + Acyl-carrier protein <=> CoA + Malonyl-[acyl-carrier protein] (R01626, EC 2.3.1.39, 2.3.1.85). Catalysed by [acyl-carrier-protein] S-malonyltransferase: MCAT (101534561); fatty acid synthase, animal type: FASN.
Step 3: From the substrate of step 1: Acetyl-CoA => Acetyl-[acyl-carrier protein]. Acetyl-CoA + Acyl-carrier protein <=> CoA + Acetyl-[acyl-carrier protein] (R01624, EC 2.3.1.85). Catalysed by fatty acid synthase, animal type: FASN.
Step 4: Acetyl-[acyl-carrier protein] + Malonyl-[acyl-carrier protein] => Acetoacetyl-[acp]. Reaction R04355 (FASN, OXSM), as in step 1 of module M00083.

## Further reactions
* Hexadecanoic acid => Palmitoyl-CoA. ATP + Hexadecanoic acid + CoA <=> AMP + Palmitoyl-CoA + Diphosphate (R01280, EC 6.2.1.3). Catalysed by long-chain-fatty-acid---CoA ligase: ACSL6 (101521558), ACSL5 (101526384), ACSL3 (101528909), ACSL4 (101529210), ACSL1 (101531065); long-chain-fatty-acid---CoA ligase: ACSBG1 (101521672), 101527256, ACSBG2 (101527506).
* Acyl-[acyl-carrier protein] + Malonyl-[acyl-carrier protein] => 3-Oxoacyl-[acyl-carrier protein]. Acyl-[acyl-carrier protein] + Malonyl-[acyl-carrier protein] <=> 3-Oxoacyl-[acyl-carrier protein] + CO2 + Acyl-carrier protein (R02768, EC 2.3.1.179). Catalysed by 3-oxoacyl-[acyl-carrier-protein] synthase II: OXSM.
* 3-Oxoacyl-[acyl-carrier protein] <=> (3R)-3-Hydroxyacyl-[acyl-carrier protein]. (3R)-3-Hydroxyacyl-[acyl-carrier protein] + NADP+ <=> 3-Oxoacyl-[acyl-carrier protein] + NADPH + H+ (R02767, EC 1.1.1.-). Catalysed by carbonyl reductase 4 / 3-oxoacyl-[acyl-carrier protein] reductase beta subunit: CBR4.
* (3R)-3-Hydroxyacyl-[acyl-carrier protein] <=> trans-2,3-Dehydroacyl-[acyl-carrier protein]. (3R)-3-Hydroxyacyl-[acyl-carrier protein] <=> trans-2,3-Dehydroacyl-[acyl-carrier protein] + H2O (R10208, EC 4.2.1.-). Catalysed by 3-hydroxyacyl-thioester dehydratase, animal type: HTD2.
* trans-2,3-Dehydroacyl-[acyl-carrier protein] <=> Acyl-[acyl-carrier protein]. Acyl-[acyl-carrier protein] + NADP+ <=> trans-2,3-Dehydroacyl-[acyl-carrier protein] + NADPH + H+ (R01404, EC 1.3.1.-). Catalysed by fatty acid synthase, animal type: FASN; mitochondrial enoyl-[acyl-carrier protein] reductase / trans-2-enoyl-CoA reductase: MECR.
* Hexadecanoyl-[acp] + Malonyl-[acyl-carrier protein] => 3-Oxostearoyl-[acp]. Hexadecanoyl-[acp] + Malonyl-[acyl-carrier protein] <=> 3-Oxostearoyl-[acp] + Acyl-carrier protein + CO2 (R07762, EC 2.3.1.179). Catalysed by 3-oxoacyl-[acyl-carrier-protein] synthase II: OXSM.
* Octanoyl-[acp] => Octanoic acid. Octanoyl-[acp] + H2O <=> Acyl-carrier protein + Octanoic acid (R08157, EC 3.1.2.21). Catalysed by medium-chain acyl-[acyl-carrier-protein] hydrolase: OLAH (101536726).
* Decanoyl-[acp] => Decanoic acid. Decanoyl-[acp] + H2O <=> Acyl-carrier protein + Decanoic acid (R08158, EC 3.1.2.21). Catalysed by medium-chain acyl-[acyl-carrier-protein] hydrolase: OLAH.
* Dodecanoyl-[acyl-carrier protein] => Dodecanoic acid. Dodecanoyl-[acyl-carrier protein] + H2O <=> Acyl-carrier protein + Dodecanoic acid (R04014, EC 3.1.2.21). Catalysed by medium-chain acyl-[acyl-carrier-protein] hydrolase: OLAH.
* Tetradecanoyl-[acp] => Tetradecanoic acid. Tetradecanoyl-[acp] + H2O <=> Acyl-carrier protein + Tetradecanoic acid (R08159, EC 3.1.2.14). Catalysed by fatty acid synthase, animal type: FASN.
* Hexadecanoyl-[acp] => Hexadecanoic acid. Hexadecanoyl-[acp] + H2O <=> Acyl-carrier protein + Hexadecanoic acid (R01706, EC 2.3.1.85). Catalysed by fatty acid synthase, animal type: FASN.
* Malonyl-CoA + Acetyl-CoA => Long-chain fatty acid. Acetyl-CoA + n Malonyl-CoA + 2n NADPH + 2n H+ <=> Long-chain fatty acid + n CO2 + 2n NADP+ + (n+1) CoA + n H2O (R05188, EC 2.3.1.85). Catalysed by fatty acid synthase, animal type: FASN.
* Long-chain fatty acid => Long-chain acyl-CoA. ATP + Long-chain fatty acid + CoA <=> AMP + Diphosphate + Long-chain acyl-CoA (R00390, EC 6.2.1.3). Catalysed by long-chain-fatty-acid---CoA ligase: ACSL6, ACSL5, ACSL3, ACSL4, ACSL1; long-chain-fatty-acid---CoA ligase: ACSBG1, 101527256, ACSBG2.
* Malonate => Malonyl-CoA. ATP + Malonate + CoA <=> AMP + Diphosphate + Malonyl-CoA (R12300, EC 6.2.1.76, 6.2.1.-). Catalysed by malonyl-CoA/methylmalonyl-CoA synthetase: ACSF3 (101534220).
* Long-chain acyl-[acyl-carrier protein] => Long-chain fatty acid. Long-chain acyl-[acyl-carrier protein] + H2O <=> Acyl-carrier protein + Long-chain fatty acid (R12329, EC 3.1.2.21). Catalysed by medium-chain acyl-[acyl-carrier-protein] hydrolase: OLAH.

## Other genes on the map
* HSD17B8 (101534396): estradiol 17-beta-dehydrogenase 8 [K13370; EC 1.1.1.62, 1.1.1.239]

## Modules complete in this genome
* beta-Oxidation, acyl-CoA synthesis (M00086)
* Fatty acid biosynthesis, initiation (M00082)
* Fatty acid biosynthesis, elongation (M00083)
* Fatty acid biosynthesis in mitochondria, animals (M00873)
